Organism: Azospirillum lipoferum 4B. Proteins placed by automatic annotation (unreviewed entries).

Sub-pathway: L-homocysteine from S-adenosyl-L-homocysteine
Step 1 of 1: adenosylhomocysteinase (EC 3.13.2.1). Genes: ahcY (AZOLI_0028, G7Z7L3)
  S-adenosyl-L-homocysteine + H2O = L-homocysteine + adenosine [RHEA:21708]

Pathway: L-homocysteine biosynthesis (amino-acid biosynthesis) in Azospirillum lipoferum 4B.
